Pathway: Pantothenate and CoA biosynthesis - Halobacterium litoreum
KEGG pathway hlu00770
Organism: Halobacterium litoreum (Prokaryotes > Archaea > Methanobacteriota > Halobacterium)
Genes are placed on KEGG's reference pathway by orthology. The organism may not use every step.
Class: Metabolism > Metabolism of cofactors and vitamins

Coenzyme A biosynthesis, archaea, 2-oxoisovalerate => 4-phosphopantoate => CoA (module M00914, complete in this genome)
1. 3-Methyl-2-oxobutanoic acid => 2-Dehydropantoate. 5,10-Methylenetetrahydrofolate + 3-Methyl-2-oxobutanoic acid + H2O <=> Tetrahydrofolate + 2-Dehydropantoate (R01226, EC 2.1.2.11). Catalysed by 3-methyl-2-oxobutanoate hydroxymethyltransferase: panB (LT972_03980).
2. 2-Dehydropantoate <=> (R)-Pantoate. (R)-Pantoate + NADP+ <=> 2-Dehydropantoate + NADPH + H+ (R02472, EC 1.1.1.169). Catalysed by 2-dehydropantoate 2-reductase: LT972_08740.
3. (R)-Pantoate => (R)-4-Phosphopantoate. ATP + (R)-Pantoate <=> ADP + (R)-4-Phosphopantoate (R09378, EC 2.7.1.169). Catalysed by pantoate kinase: LT972_11565.
4. (R)-4-Phosphopantoate => D-4'-Phosphopantothenate. ATP + (R)-4-Phosphopantoate + beta-Alanine <=> AMP + Diphosphate + D-4'-Phosphopantothenate (R09379, EC 6.3.2.36). Catalysed by 4-phosphopantoate---beta-alanine ligase: LT972_11570.
5. D-4'-Phosphopantothenate => (R)-4'-Phosphopantothenoyl-L-cysteine. CTP + D-4'-Phosphopantothenate + L-Cysteine <=> CMP + Diphosphate + (R)-4'-Phosphopantothenoyl-L-cysteine (R04231, EC 6.3.2.5). Catalysed by phosphopantothenoylcysteine decarboxylase / phosphopantothenate---cysteine ligase: coaBC (LT972_09955).
6. (R)-4'-Phosphopantothenoyl-L-cysteine => Pantetheine 4'-phosphate. (R)-4'-Phosphopantothenoyl-L-cysteine <=> Pantetheine 4'-phosphate + CO2 (R03269, EC 4.1.1.36). Catalysed by phosphopantothenoylcysteine decarboxylase / phosphopantothenate---cysteine ligase: coaBC.
7. Pantetheine 4'-phosphate <=> Dephospho-CoA. ATP + Pantetheine 4'-phosphate <=> Diphosphate + Dephospho-CoA (R03035, EC 2.7.7.3). Catalysed by pantetheine-phosphate adenylyltransferase: LT972_04480.
8. Dephospho-CoA => CoA. GTP + Dephospho-CoA <=> GDP + CoA (R12608, EC 2.7.1.237). Catalysed by GTP-dependent dephospho-CoA kinase: LT972_01210.

Pantothenate biosynthesis, valine/L-aspartate => pantothenate (module M00119, partly present)
1. L-Valine <=> 3-Methyl-2-oxobutanoic acid. L-Valine + 2-Oxoglutarate <=> 3-Methyl-2-oxobutanoic acid + L-Glutamate (R01214, EC 2.6.1.42). Catalysed by branched-chain amino acid aminotransferase: LT972_00855, LT972_10875.
2. 3-Methyl-2-oxobutanoic acid => 2-Dehydropantoate. Reaction R01226 (panB), as in step 1 of module M00914.
3. 2-Dehydropantoate <=> (R)-Pantoate. Reaction R02472 (LT972_08740), as in step 2 of module M00914.
4. New starting compound: L-Aspartate => beta-Alanine. L-Aspartate <=> beta-Alanine + CO2 (R00489, EC 4.1.1.11). Catalysed by tyrosine decarboxylase / aspartate 1-decarboxylase: mfnA (LT972_11145).
5. (R)-Pantoate + beta-Alanine => Pantothenate. Reaction R02473. No gene is listed for this step.

Further reactions
  3-Aminopropanal => beta-Alanine. 3-Aminopropanal + NAD+ + H2O <=> beta-Alanine + NADH + H+ (R00904, EC 1.2.1.3). Catalysed by aldehyde dehydrogenase (NAD+): LT972_08460, LT972_13285.
  Pyruvate => (S)-2-Acetolactate. (S)-2-Acetolactate + CO2 <=> 2 Pyruvate (R00226, EC 2.2.1.6). Catalysed by acetolactate synthase I/II/III large subunit: ilvB (LT972_02530); acetolactate synthase I/III small subunit: ilvN (LT972_02525).
  (S)-2-Acetolactate => (R)-2,3-Dihydroxy-3-methylbutanoate. (R)-2,3-Dihydroxy-3-methylbutanoate + NADP+ <=> (S)-2-Acetolactate + NADPH + H+ (R04439, EC 1.1.1.86). Catalysed by ketol-acid reductoisomerase: ilvC (LT972_02520).
  (R)-2,3-Dihydroxy-3-methylbutanoate => 3-Methyl-2-oxobutanoic acid. (R)-2,3-Dihydroxy-3-methylbutanoate <=> 3-Methyl-2-oxobutanoic acid + H2O (R04441, EC 4.2.1.9). Catalysed by dihydroxy-acid dehydratase: ilvD (LT972_02810).
  5,6-Dihydrouracil => 3-Ureidopropionate. 5,6-Dihydrouracil + H2O <=> 3-Ureidopropionate (R02269, EC 3.5.2.2). Catalysed by dihydropyrimidinase: LT972_04885.

Modules complete in this genome
  Valine/isoleucine biosynthesis, pyruvate => valine / 2-oxobutanoate => isoleucine (M00019)
  Coenzyme A biosynthesis, archaea, 2-oxoisovalerate => 4-phosphopantoate => CoA (M00914)
